Pathway: beta-Lactam resistance - Qipengyuania aurantiaca
KEGG pathway qar01501
Organism: Qipengyuania aurantiaca (Prokaryotes > Bacteria > Alphaproteobacteria > Qipengyuania)
The steps and any description are KEGG's general ones. This genome's genes are matched to them by orthology.
Only part of this genome's gene assignments is listed here.
Class: Human Diseases > Drug resistance: antimicrobial

Interactions and regulation (reference wiring, genes placed by orthology):
  nagZ indirectly inhibits K3148_13125 [blaI].
  K3148_13125 [blaI] represses expression of bla/K3148_04220 [penP]/K3148_13185 [penP].
  bla/K3148_04220 [penP]/K3148_13185 [penP] inhibits beta-Lactam antibiotics.
  beta-Lactam antibiotics inhibits K3148_07950 [mrcA]/K3148_12825 [mrcA], mrdA, K3148_01655 [ftsI] and K3148_05010 [acrA].
  beta-Lactam antibiotics activates K3148_13120 [blaR1].
  K3148_13120 [blaR1] inhibits K3148_13125 [blaI].
  bla inhibits beta-Lactam antibiotics.

Genes:
  nagZ (K3148_01830): beta-N-acetylhexosaminidase [K01207; EC 3.2.1.52]
  K3148_13125: BlaI/MecI/CopY family transcriptional regulator [K02171]
  K3148_13120: hypothetical protein [K02172]
  K3148_05010: efflux RND transporter periplasmic adaptor subunit [K03585]
  K3148_01655: penicillin-binding protein 2 [K03587; EC 3.4.16.4]
  K3148_07950: PBP1A family penicillin-binding protein [K05366; EC 2.4.99.28, 3.4.16.4]
  K3148_12825: transglycosylase domain-containing protein [K05366; EC 2.4.99.28, 3.4.16.4]
  mrdA (K3148_11940): penicillin-binding protein 2 [K05515; EC 3.4.16.4]
  bla (K3148_03535): class A beta-lactamase [K17836; EC 3.5.2.6]
  K3148_04220: class A beta-lactamase-related serine hydrolase [K17836; EC 3.5.2.6]
  K3148_13185: serine hydrolase [K17836; EC 3.5.2.6]
  bla (K3148_13170): subclass B3 metallo-beta-lactamase [K17837; EC 3.5.2.6]

Modules complete in this genome:
  beta-Lactam resistance, Bla system (M00627)
